CMP-3-deoxy-D-manno-octulosonate biosynthesis in Phreatobacter stygius

Class: Nucleotide-sugar biosynthesis. Proteins placed by automatic annotation (unreviewed entries).

Sub-pathway: CMP-3-deoxy-D-manno-octulosonate from 3-deoxy-D-manno-octulosonate and CTP
Step 1 of 1: 3-deoxy-manno-octulosonate cytidylyltransferase (EC 2.7.7.38). Genes: kdsB (E8M01_14885, A0A4D7AWC5)
  3-deoxy-alpha-D-manno-oct-2-ulosonate + CTP = CMP-3-deoxy-beta-D-manno-octulosonate + diphosphate [RHEA:23448]
